Organism: Daucus carota
Source: MapMan bin assignment (PLAZA 5.0)

Cation-transporting (2):
DCAR_009034, DCAR_020438

MapMan bin: Solute transport > primary active transport > P-type ATPase superfamily > P5 family
Identifier: 24.1.2.5
Parent bin: Solute transport > primary active transport > P-type ATPase superfamily
Child terms with annotated genes: Solute transport > primary active transport > P-type ATPase superfamily > P5 family > P5-type cation-transporting ATPase (MIA) (2)
